DNA replication - Paracoccus versutus
KEGG pathway pver03030
Organism: Paracoccus versutus (Prokaryotes > Bacteria > Alphaproteobacteria > Paracoccus)
Genes are placed on KEGG's reference pathway by orthology. The organism may not use every step.
Class: Genetic Information Processing > Replication and repair

## Genes
ligA (E3U25_06485): NAD-dependent DNA ligase LigA [K01972; EC 6.5.1.2]
E3U25_09815: replicative DNA helicase [K02314; EC 5.6.2.3]
E3U25_14965: hypothetical protein [K02314; EC 5.6.2.3]
E3U25_06430: DNA primase [K02316; EC 2.7.7.101]
polA (E3U25_04690): DNA polymerase I [K02335; EC 2.7.7.7]
dnaE (E3U25_13235): DNA polymerase III subunit alpha [K02337; EC 2.7.7.7]
E3U25_09430: DNA polymerase III subunit beta [K02338; EC 2.7.7.7]
E3U25_17330: DNA polymerase III subunit beta [K02338; EC 2.7.7.7]
E3U25_23625: DNA polymerase III subunit chi [K02339; EC 2.7.7.7]
E3U25_20335: DNA polymerase III subunit delta [K02340; EC 2.7.7.7]
E3U25_23340: DNA polymerase III subunit delta' [K02341; EC 2.7.7.7]
E3U25_11405: 3'-5' exonuclease [K02342; EC 2.7.7.7]
dnaQ (E3U25_20100): DNA polymerase III subunit epsilon [K02342; EC 2.7.7.7]
E3U25_15335: DNA polymerase III subunit gamma/tau [K02343; EC 2.7.7.7]
ssb (E3U25_11955): single-stranded DNA-binding protein [K03111]
rnhA (E3U25_15485): ribonuclease HI [K03469; EC 3.1.26.4]
E3U25_15985: ribonuclease HII [K03470; EC 3.1.26.4]
